Sec pathway in Candidatus Tenderia electrophaga

Genome GCA_001447805.1 (Gammaproteobacteria); 8 of 9 orthologous groups present.

- SecA, Preprotein translocase subunit SecA (COG0653): Tel_03815 (ALP52340.1, 900 aa), Tel_14060 (ALP54170.1, 792 aa)
- SecB, Preprotein translocase subunit SecB (COG1952): Tel_16115 (ALP54551.1, 156 aa)
- SecE, Preprotein translocase subunit SecE (COG0690): Tel_03980 (ALP52364.1, 114 aa)
- SecG, Protein translocase subunit SecG (COG1314): Tel_06260 (ALP52789.1, 117 aa)
- SecY, Preprotein translocase subunit SecY (COG0201): Tel_04140 (ALP52395.1, 452 aa)
- Srp, Signal recognition particle GTPase Srp/Ffh (COG0541): Tel_05340 (ALP52616.1, 453 aa)
- FtsY, Signal recognition particle GTPase FtsY (COG0552): Tel_00560 (ALP54677.1, 331 aa)
- YidC, Membrane protein insertase Oxa1/YidC/SpoIIIJ (COG0706): Tel_14415 (ALP54238.1, 557 aa)
Not found in this genome: Oxa1 (COG1422)
